L-phenylalanine biosynthesis in Starkeya nomas

Class: Amino-acid biosynthesis. Proteins placed by automatic annotation (unreviewed entries).

Sub-pathway: phenylpyruvate from prephenate
Step 1 of 1: prephenate dehydratase (EC 4.2.1.51). Genes: pheA (STARVERO_00082, A0A5S9N9U4)
  prephenate + H(+) = 3-phenylpyruvate + CO2 + H2O [RHEA:21648]
